Glycerophospholipid metabolism in Hamiltonella defensa subsp. Acyrthosiphon pisum (strain 5AT)
Subsystem of Path2Models BMID000000140873, a genome-scale metabolic model of Hamiltonella defensa subsp. Acyrthosiphon pisum (strain 5AT). It holds 26 reactions and 27 genes.
The model assigns no subsystems; reactions are grouped by the KEGG pathway of their KEGG reaction, so a group may be only a fragment of its pathway. Arrows are two-way because the pipeline did not curate directions.

1. CDP-diacylglycerol:L-serine 3-phosphatidyltransferase (MNXR58187_i), EC 2.7.8.8
   H(+) + CMP + 3-sn-phosphatidyl-L-serine <-> a CDP-diacylglycerol + L-serine  (intracellular)
   Genes: pssA [HDEF_0866] or MetaCyc_GJAB_872_MONOMER
   KEGG R01800

2. CTP:phosphatidate cytidyltransferase (MNXR5890_i), EC 2.7.7.41
   H(+) + diphosphate(3-) + a CDP-diacylglycerol <-> H(+) + a 1,2-diacylglycerol-3-phosphate + CTP(3-)  (intracellular)
   Genes: cdsA [HDEF_0594] or MetaCyc_GJAB_598_MONOMER
   KEGG R01799

3. acyl-CoA:1-acyl-sn-glycerol-3-phosphate 2-O-acyltransferase (MNXR7806_i), EC 2.3.1.51
   a 1,2-diacylglycerol-3-phosphate + CoA <-> 1-acyl-sn-glycerol 3-phosphate + acyl-CoA  (intracellular)
   Genes: HDEF_RS03825 [HDEF_0802] or MetaCyc_GJAB_808_MONOMER
   KEGG R02241

4. acyl-CoA:sn-glycerol-3-phosphate 1-O-acyltransferase (MNXR6027_i), EC 2.3.1.15
   CoA + 1-acyl-sn-glycerol 3-phosphate <-> acyl-CoA + sn-glycerol 3-phosphate(2-)  (intracellular)
   Genes: plsB [HDEF_0089] or MetaCyc_GJAB_89_MONOMER
   KEGG R00851

5. sn-Glycero-3-phosphoethanolamine glycerophosphohydrolase (MNXR2803_i), EC 3.1.4.2, 3.1.4.46
   H2O + sn-glycero-3-phosphoethanolamine zwitterion <-> H(+) + ethanolamine + sn-glycerol 3-phosphate(2-)  (intracellular)
   Genes: HDEF_RS11040 [HDEF_2165]
   KEGG R01470

6. L-1-phosphatidylethanolamine:L-serine phosphatidyltransferase (MNXR57369_i), EC 2.7.8.29
   ethanolamine + 3-sn-phosphatidyl-L-serine <-> sn-glycero-3-phosphoethanolamine zwitterion + L-serine  (intracellular)
   Genes: asd [HDEF_0478]
   KEGG R07376

7. Phosphatidylethanolamine 2-acylhydrolase (MNXR56216_i), EC 3.1.1.4
   H2O + sn-glycero-3-phosphoethanolamine zwitterion <-> H(+) + fatty acid anion + 1-acyl-sn-glycero-3-phosphoethanolamine  (intracellular)
   Genes: pldA [HDEF_1313] or MetaCyc_GJAB_1328_MONOMER
   KEGG R02053

8. Phosphatidylcholine 1-acylhydrolase (MNXR56256_i), EC 3.1.1.32
   H(+) + 2-acylglycerophosphocholine + fatty acid anion <-> H(+) + a 1,2-diacyl-sn-glycero-3-phosphocholine + H2O  (intracellular)
   Genes: pldA [HDEF_1313]
   KEGG R01314, R01316

9. Phosphatidylcholine 2-acylhydrolase (MNXR59236_i), EC 3.1.1.4
   H(+) + fatty acid anion + 1-acylglycerophosphocholine <-> H(+) + a 1,2-diacyl-sn-glycero-3-phosphocholine + H2O  (intracellular)
   Genes: pldA [HDEF_1313] or MetaCyc_GJAB_1328_MONOMER
   KEGG R01313, R01315

10. CDP-choline:1,2-diacyl-sn-glycerol cholinephosphotransferase (MNXR25388_i), EC 2.7.8.2
   H(+) + a 1,2-diacyl-sn-glycero-3-phosphocholine + CMP <-> CDP-choline(1-) + 1,2-diacyl-sn-glycerol  (intracellular)
   KEGG R01321

11. ATP:1,2-diacylglycerol 3-phosphotransferase (MNXR1417_i), EC 2.7.1.107
   H(+) + a 1,2-diacylglycerol-3-phosphate + ADP <-> ATP + 1,2-diacyl-sn-glycerol  (intracellular)
   Genes: HDEF_RS01220 [HDEF_0227] or MetaCyc_GJAB_227_MONOMER
   KEGG R02240

12. 1,2-diacyl-sn-glycerol 3-phosphate phosphohydrolase (MNXR4097_i), EC 3.1.3.4, 3.1.3.81
   1,2-diacyl-sn-glycerol + phosphate <-> a 1,2-diacylglycerol-3-phosphate + H2O  (intracellular)
   Genes: HDEF_RS01220 [HDEF_0227]
   KEGG R02239

13. CTP:1,2-diacyl-sn-glycerol 3-phosphotransferase (MNXR61271_i), EC 2.7.1.174
   H(+) + a 1,2-diacylglycerol-3-phosphate + CDP <-> 1,2-diacyl-sn-glycerol + CTP(3-)  (intracellular)
   Genes: HDEF_RS01220 [HDEF_0227]
   KEGG R09944

14. CTP:choline-phosphate cytidylyltransferase (MNXR1143_i), EC 2.7.7.15
   H(+) + choline phosphate + CTP(3-) <-> H(+) + diphosphate(3-) + CDP-choline(1-)  (intracellular)
   Genes: tagD [HDEF_0194]
   KEGG R01890

15. CTP:sn-glycerol-3-phosphate cytidylyltransferase (MNXR2434_i), EC 2.7.7.39
   H(+) + diphosphate(3-) + CDP-glycerol(2-) <-> H(+) + CTP(3-) + sn-glycerol 3-phosphate(2-)  (intracellular)
   Genes: MetaCyc_GJAB_194_MONOMER
   KEGG R00856

16. Phosphatidylglycerophosphate phosphohydrolase (MNXR56093_i), EC 3.1.3.27
   H2O + 3-(3-sn-phosphatidyl)-sn-glycerol 1-phosphate <-> sn-glycerol 3-phosphate(2-) + phosphate  (intracellular)
   Genes: pgpB [HDEF_0117] or HDEF_RS08665 [HDEF_1927] or MetaCyc_GJAB_117_MONOMER or MetaCyc_GJAB_1943_MONOMER
   KEGG R02029

17. sn-Glycero-3-phosphocholine glycerophosphohydrolase (MNXR2802_i), EC 3.1.4.2, 3.1.4.46
   H2O + L-alpha-glycerophosphocholine <-> H(+) + sn-glycerol 3-phosphate(2-) + choline  (intracellular)
   Genes: HDEF_RS11040 [HDEF_2165]
   KEGG R01030

18. ATP:choline phosphotransferase (MNXR1153_i), EC 2.7.1.32
   H(+) + choline phosphate + ADP <-> ATP + choline  (intracellular)
   Genes: MetaCyc_GJAB_1785_MONOMER
   KEGG R01021

19. CDP-diacylglycerol:sn-glycerol-3-phosphate 3-phosphatidyltransferase (MNXR1099_i), EC 2.7.8.5
   H(+) + CMP + 3-(3-sn-phosphatidyl)-sn-glycerol 1-phosphate <-> a CDP-diacylglycerol + sn-glycerol 3-phosphate(2-)  (intracellular)
   Genes: pgsA [HDEF_1530] or MetaCyc_GJAB_1549_MONOMER
   KEGG R01801

20. CDP-diacylglycerol:phosphatidylglycerol 3-phosphatidyltransferase (MNXR59314_i), EC 2.7.8.-, 2.7.8.5
   H(+) + CMP + a cardiolipin <-> a CDP-diacylglycerol + sn-glycerol 3-phosphate(2-)  (intracellular)
   Genes: cls [HDEF_2064] or MetaCyc_GJAB_2087_MONOMER
   KEGG R02030

21. R07390 (MNXR56282_i), EC 2.7.8.-
   alditol + a cardiolipin <-> 2 sn-glycerol 3-phosphate(2-)  (intracellular)
   Genes: cls [HDEF_2064] or MetaCyc_GJAB_2087_MONOMER
   KEGG R07390

22. sn-Glycerol-3-phosphate:NADP+ 2-oxidoreductase (MNXR2439_i), EC 1.1.1.261, 1.1.1.94
   H(+) + NADPH + glycerone phosphate <-> NADP(+) + sn-glycerol 3-phosphate(2-)  (intracellular)
   Genes: MetaCyc_GJAB_797_MONOMER
   KEGG R00844

23. Phosphatidylserine 1-acylhydrolase (MNXR59587_i), EC 3.1.1.32
   H2O + 3-sn-phosphatidyl-L-serine <-> 2-acyl-sn-glycero-3-phosphoserine + fatty acid anion  (intracellular)
   Genes: pldA [HDEF_1313]
   KEGG R04034

24. Phosphatidylethanolamine 1-acylhydrolase (MNXR56235_i), EC 3.1.1.32
   H2O + sn-glycero-3-phosphoethanolamine zwitterion <-> H(+) + fatty acid anion + 2-acyl-sn-glycero-3-phosphoethanolamine  (intracellular)
   Genes: pldA [HDEF_1313]
   KEGG R02054

25. Phsophatidyl-L-serine carboxy-lyase (MNXR56304_i), EC 4.1.1.65
   H(+) + 3-sn-phosphatidyl-L-serine <-> CO(2) + sn-glycero-3-phosphoethanolamine zwitterion  (intracellular)
   Genes: asd [HDEF_0478] or MetaCyc_GJAB_480_MONOMER
   KEGG R02055

26. ATP:ethanolamine O-phosphotransferase (MNXR1922_i), EC 2.7.1.82
   H(+) + phosphoethanolamine + ADP <-> ethanolamine + ATP  (intracellular)
   Genes: MetaCyc_GJAB_1785_MONOMER
   KEGG R01468

Genes: pssA, MetaCyc_GJAB_872_MONOMER, HDEF_RS03825, MetaCyc_GJAB_808_MONOMER, plsB, MetaCyc_GJAB_89_MONOMER, HDEF_RS01220, MetaCyc_GJAB_227_MONOMER, tagD, pldA, MetaCyc_GJAB_1328_MONOMER, HDEF_RS11040, pgpB, HDEF_RS08665, MetaCyc_GJAB_117_MONOMER, MetaCyc_GJAB_1943_MONOMER, cdsA, MetaCyc_GJAB_598_MONOMER, asd, MetaCyc_GJAB_480_MONOMER, pgsA, MetaCyc_GJAB_1549_MONOMER, cls, MetaCyc_GJAB_2087_MONOMER, MetaCyc_GJAB_194_MONOMER, MetaCyc_GJAB_797_MONOMER, MetaCyc_GJAB_1785_MONOMER